Tetrahydrofolate interconversion in Streptococcus minor

Class: One-carbon metabolism. Proteins placed by automatic annotation (unreviewed entries).

Member: glycine hydroxymethyltransferase (EC 2.1.2.1). Genes: glyA (EII38_01165, A0A3P1VDV2)
  (6R)-5,10-methylene-5,6,7,8-tetrahydrofolate + glycine + H2O = (6S)-5,6,7,8-tetrahydrofolate + L-serine [RHEA:15481]
Member: formate--tetrahydrofolate ligase (EC 6.3.4.3). Genes: fhs (EII38_01380, A0A3P1VFI4)
  (6S)-5,6,7,8-tetrahydrofolate + formate + ATP = (6R)-10-formyltetrahydrofolate + ADP + phosphate [RHEA:20221]
Member: methylenetetrahydrofolate dehydrogenase (NADP(+)) (EC 1.5.1.5); methenyltetrahydrofolate cyclohydrolase (EC 3.5.4.9). Genes: folD (EII38_07635, A0A3P1VCA3)
  (6R)-5,10-methylene-5,6,7,8-tetrahydrofolate + NADP(+) = (6R)-5,10-methenyltetrahydrofolate + NADPH [RHEA:22812]
  (6R)-5,10-methenyltetrahydrofolate + H2O = (6R)-10-formyltetrahydrofolate + H(+) [RHEA:23700]
